# Fatty acid biosynthesis - Agrobacterium cucumeris
KEGG pathway acuc00061
Organism: Agrobacterium cucumeris (Prokaryotes > Bacteria > Alphaproteobacteria > Agrobacterium)
Genes are placed on KEGG's reference pathway by orthology. The organism may not use every step.
Class: Metabolism > Lipid metabolism

Fatty acid biosynthesis, elongation (module M00083, complete in this genome):
1) Acetyl-[acyl-carrier protein] + Malonyl-[acyl-carrier protein] => Acetoacetyl-[acp]. Acetyl-[acyl-carrier protein] + Malonyl-[acyl-carrier protein] <=> Acetoacetyl-[acp] + CO2 + Acyl-carrier protein (R04355, EC 2.3.1.179, 2.3.1.41). Catalysed by 3-oxoacyl-[acyl-carrier-protein] synthase I: fabB (KZ699_13495); 3-oxoacyl-[acyl-carrier-protein] synthase II: fabF (KZ699_04115), KZ699_06410, KZ699_06415.
2) Acetoacetyl-[acp] <=> (3R)-3-Hydroxybutanoyl-[acyl-carrier protein]. (3R)-3-Hydroxybutanoyl-[acyl-carrier protein] + NADP+ <=> Acetoacetyl-[acp] + NADPH + H+ (R04533, EC 1.1.1.100). Catalysed by 3-oxoacyl-[acyl-carrier protein] reductase: KZ699_03580, fabG (KZ699_04105), KZ699_05890, KZ699_16650, KZ699_21475.
3) (3R)-3-Hydroxybutanoyl-[acyl-carrier protein] <=> But-2-enoyl-[acyl-carrier protein]. (3R)-3-Hydroxybutanoyl-[acyl-carrier protein] <=> But-2-enoyl-[acyl-carrier protein] + H2O (R04428, EC 4.2.1.59). Catalysed by 3-hydroxyacyl-[acyl-carrier protein] dehydratase / trans-2-decenoyl-[acyl-carrier protein] isomerase: fabA (KZ699_13500); 3-hydroxyacyl-[acyl-carrier-protein] dehydratase: fabZ (KZ699_05495), KZ699_06425.
4) But-2-enoyl-[acyl-carrier protein] <=> Butyryl-[acp]. Butyryl-[acp] + NAD+ <=> But-2-enoyl-[acyl-carrier protein] + NADH + H+ (R04429, EC 1.3.1.9). Catalysed by enoyl-[acyl-carrier protein] reductase I: fabI (KZ699_02290), fabI (KZ699_13490). Alternatively: Butyryl-[acp] + NADP+ <=> But-2-enoyl-[acyl-carrier protein] + NADPH + H+ (R04430, EC 1.3.1.10). Catalysed by enoyl-[acyl-carrier protein] reductase I: fabI.
5) Butyryl-[acp] + Malonyl-[acyl-carrier protein] => 3-Oxohexanoyl-[acp]. Butyryl-[acp] + Malonyl-[acyl-carrier protein] <=> 3-Oxohexanoyl-[acp] + CO2 + Acyl-carrier protein (R04952, EC 2.3.1.179, 2.3.1.41). Catalysed by 3-oxoacyl-[acyl-carrier-protein] synthase I: fabB; 3-oxoacyl-[acyl-carrier-protein] synthase II: fabF, KZ699_06410, KZ699_06415.
6) 3-Oxohexanoyl-[acp] <=> (3R)-3-Hydroxyhexanoyl-[acyl-carrier protein]. (3R)-3-Hydroxyhexanoyl-[acyl-carrier protein] + NADP+ <=> 3-Oxohexanoyl-[acp] + NADPH + H+ (R04953, EC 1.1.1.100). Catalysed by 3-oxoacyl-[acyl-carrier protein] reductase: KZ699_03580, fabG, KZ699_05890, KZ699_16650, KZ699_21475.
7) (3R)-3-Hydroxyhexanoyl-[acyl-carrier protein] <=> trans-Hex-2-enoyl-[acp]. (3R)-3-Hydroxyhexanoyl-[acyl-carrier protein] <=> trans-Hex-2-enoyl-[acp] + H2O (R04954, EC 4.2.1.59). Catalysed by 3-hydroxyacyl-[acyl-carrier protein] dehydratase / trans-2-decenoyl-[acyl-carrier protein] isomerase: fabA; 3-hydroxyacyl-[acyl-carrier-protein] dehydratase: fabZ, KZ699_06425.
8) trans-Hex-2-enoyl-[acp] <=> Hexanoyl-[acp]. Hexanoyl-[acp] + NAD+ <=> trans-Hex-2-enoyl-[acp] + NADH + H+ (R04955, EC 1.3.1.9). Catalysed by enoyl-[acyl-carrier protein] reductase I: fabI. Alternatively: Hexanoyl-[acp] + NADP+ <=> trans-Hex-2-enoyl-[acp] + NADPH + H+ (R04956, EC 1.3.1.10). Catalysed by enoyl-[acyl-carrier protein] reductase I: fabI.
9) Hexanoyl-[acp] + Malonyl-[acyl-carrier protein] => 3-Oxooctanoyl-[acp]. Hexanoyl-[acp] + Malonyl-[acyl-carrier protein] <=> 3-Oxooctanoyl-[acp] + CO2 + Acyl-carrier protein (R04957, EC 2.3.1.179, 2.3.1.41). Catalysed by 3-oxoacyl-[acyl-carrier-protein] synthase I: fabB; 3-oxoacyl-[acyl-carrier-protein] synthase II: fabF, KZ699_06410, KZ699_06415.
10) 3-Oxooctanoyl-[acp] <=> (3R)-3-Hydroxyoctanoyl-[acyl-carrier protein]. (3R)-3-Hydroxyoctanoyl-[acyl-carrier protein] + NADP+ <=> 3-Oxooctanoyl-[acp] + NADPH + H+ (R04536, EC 1.1.1.100). Catalysed by 3-oxoacyl-[acyl-carrier protein] reductase: KZ699_03580, fabG, KZ699_05890, KZ699_16650, KZ699_21475.
11) (3R)-3-Hydroxyoctanoyl-[acyl-carrier protein] <=> trans-Oct-2-enoyl-[acp]. (3R)-3-Hydroxyoctanoyl-[acyl-carrier protein] <=> trans-Oct-2-enoyl-[acp] + H2O (R04537, EC 4.2.1.59). Catalysed by 3-hydroxyacyl-[acyl-carrier protein] dehydratase / trans-2-decenoyl-[acyl-carrier protein] isomerase: fabA; 3-hydroxyacyl-[acyl-carrier-protein] dehydratase: fabZ, KZ699_06425.
12) trans-Oct-2-enoyl-[acp] <=> Octanoyl-[acp]. Octanoyl-[acp] + NAD+ <=> trans-Oct-2-enoyl-[acp] + NADH + H+ (R04958, EC 1.3.1.9). Catalysed by enoyl-[acyl-carrier protein] reductase I: fabI. Alternatively: Octanoyl-[acp] + NADP+ <=> trans-Oct-2-enoyl-[acp] + NADPH + H+ (R04959, EC 1.3.1.10). Catalysed by enoyl-[acyl-carrier protein] reductase I: fabI.
13) Octanoyl-[acp] + Malonyl-[acyl-carrier protein] => 3-Oxodecanoyl-[acp]. Octanoyl-[acp] + Malonyl-[acyl-carrier protein] <=> 3-Oxodecanoyl-[acp] + CO2 + Acyl-carrier protein (R04960, EC 2.3.1.179, 2.3.1.41). Catalysed by 3-oxoacyl-[acyl-carrier-protein] synthase I: fabB; 3-oxoacyl-[acyl-carrier-protein] synthase II: fabF, KZ699_06410, KZ699_06415.
14) 3-Oxodecanoyl-[acp] <=> (3R)-3-Hydroxydecanoyl-[acyl-carrier protein]. (3R)-3-Hydroxydecanoyl-[acyl-carrier protein] + NADP+ <=> 3-Oxodecanoyl-[acp] + NADPH (R04534, EC 1.1.1.100). Catalysed by 3-oxoacyl-[acyl-carrier protein] reductase: KZ699_03580, fabG, KZ699_05890, KZ699_16650, KZ699_21475.
15) (3R)-3-Hydroxydecanoyl-[acyl-carrier protein] <=> trans-Dec-2-enoyl-[acp]. (3R)-3-Hydroxydecanoyl-[acyl-carrier protein] <=> trans-Dec-2-enoyl-[acp] + H2O (R04535, EC 4.2.1.59). Catalysed by 3-hydroxyacyl-[acyl-carrier protein] dehydratase / trans-2-decenoyl-[acyl-carrier protein] isomerase: fabA; 3-hydroxyacyl-[acyl-carrier-protein] dehydratase: fabZ, KZ699_06425.
16) trans-Dec-2-enoyl-[acp] <=> Decanoyl-[acp]. Decanoyl-[acp] + NAD+ <=> trans-Dec-2-enoyl-[acp] + NADH + H+ (R04961, EC 1.3.1.9). Catalysed by enoyl-[acyl-carrier protein] reductase I: fabI. Alternatively: Decanoyl-[acp] + NADP+ <=> trans-Dec-2-enoyl-[acp] + NADPH + H+ (R04962, EC 1.3.1.10). Catalysed by enoyl-[acyl-carrier protein] reductase I: fabI.
17) Decanoyl-[acp] + Malonyl-[acyl-carrier protein] => 3-Oxododecanoyl-[acp]. Decanoyl-[acp] + Malonyl-[acyl-carrier protein] <=> 3-Oxododecanoyl-[acp] + CO2 + Acyl-carrier protein (R04963, EC 2.3.1.179, 2.3.1.41). Catalysed by 3-oxoacyl-[acyl-carrier-protein] synthase I: fabB; 3-oxoacyl-[acyl-carrier-protein] synthase II: fabF, KZ699_06410, KZ699_06415.
18) 3-Oxododecanoyl-[acp] <=> (3R)-3-Hydroxydodecanoyl-[acyl-carrier protein]. (3R)-3-Hydroxydodecanoyl-[acyl-carrier protein] + NADP+ <=> 3-Oxododecanoyl-[acp] + NADPH + H+ (R04964, EC 1.1.1.100). Catalysed by 3-oxoacyl-[acyl-carrier protein] reductase: KZ699_03580, fabG, KZ699_05890, KZ699_16650, KZ699_21475.
19) (3R)-3-Hydroxydodecanoyl-[acyl-carrier protein] <=> trans-Dodec-2-enoyl-[acp]. (3R)-3-Hydroxydodecanoyl-[acyl-carrier protein] <=> trans-Dodec-2-enoyl-[acp] + H2O (R04965, EC 4.2.1.59). Catalysed by 3-hydroxyacyl-[acyl-carrier protein] dehydratase / trans-2-decenoyl-[acyl-carrier protein] isomerase: fabA; 3-hydroxyacyl-[acyl-carrier-protein] dehydratase: fabZ, KZ699_06425.
20) trans-Dodec-2-enoyl-[acp] <=> Dodecanoyl-[acyl-carrier protein]. Dodecanoyl-[acyl-carrier protein] + NAD+ <=> trans-Dodec-2-enoyl-[acp] + NADH + H+ (R04724, EC 1.3.1.9). Catalysed by enoyl-[acyl-carrier protein] reductase I: fabI. Alternatively: Dodecanoyl-[acyl-carrier protein] + NADP+ <=> trans-Dodec-2-enoyl-[acp] + NADPH + H+ (R04725, EC 1.3.1.10). Catalysed by enoyl-[acyl-carrier protein] reductase I: fabI.
21) Dodecanoyl-[acyl-carrier protein] + Malonyl-[acyl-carrier protein] => 3-Oxotetradecanoyl-[acp]. Dodecanoyl-[acyl-carrier protein] + Malonyl-[acyl-carrier protein] <=> 3-Oxotetradecanoyl-[acp] + CO2 + Acyl-carrier protein (R04726, EC 2.3.1.179, 2.3.1.41). Catalysed by 3-oxoacyl-[acyl-carrier-protein] synthase I: fabB; 3-oxoacyl-[acyl-carrier-protein] synthase II: fabF, KZ699_06410, KZ699_06415.
22) 3-Oxotetradecanoyl-[acp] <=> (3R)-3-Hydroxytetradecanoyl-[acyl-carrier protein]. (3R)-3-Hydroxytetradecanoyl-[acyl-carrier protein] + NADP+ <=> 3-Oxotetradecanoyl-[acp] + NADPH + H+ (R04566, EC 1.1.1.100). Catalysed by 3-oxoacyl-[acyl-carrier protein] reductase: KZ699_03580, fabG, KZ699_05890, KZ699_16650, KZ699_21475.
23) (3R)-3-Hydroxytetradecanoyl-[acyl-carrier protein] <=> trans-Tetradec-2-enoyl-[acp]. (3R)-3-Hydroxytetradecanoyl-[acyl-carrier protein] <=> trans-Tetradec-2-enoyl-[acp] + H2O (R04568, EC 4.2.1.59). Catalysed by 3-hydroxyacyl-[acyl-carrier protein] dehydratase / trans-2-decenoyl-[acyl-carrier protein] isomerase: fabA; 3-hydroxyacyl-[acyl-carrier-protein] dehydratase: fabZ, KZ699_06425.
24) trans-Tetradec-2-enoyl-[acp] <=> Tetradecanoyl-[acp]. Tetradecanoyl-[acp] + NAD+ <=> trans-Tetradec-2-enoyl-[acp] + NADH + H+ (R04966, EC 1.3.1.9). Catalysed by enoyl-[acyl-carrier protein] reductase I: fabI. Alternatively: Tetradecanoyl-[acp] + NADP+ <=> trans-Tetradec-2-enoyl-[acp] + NADPH + H+ (R04967, EC 1.3.1.10). Catalysed by enoyl-[acyl-carrier protein] reductase I: fabI.
25) Tetradecanoyl-[acp] + Malonyl-[acyl-carrier protein] => 3-Oxohexadecanoyl-[acp]. Tetradecanoyl-[acp] + Malonyl-[acyl-carrier protein] <=> 3-Oxohexadecanoyl-[acp] + CO2 + Acyl-carrier protein (R04968, EC 2.3.1.179, 2.3.1.41). Catalysed by 3-oxoacyl-[acyl-carrier-protein] synthase I: fabB; 3-oxoacyl-[acyl-carrier-protein] synthase II: fabF, KZ699_06410, KZ699_06415.
26) 3-Oxohexadecanoyl-[acp] <=> (3R)-3-Hydroxypalmitoyl-[acyl-carrier protein]. (3R)-3-Hydroxypalmitoyl-[acyl-carrier protein] + NADP+ <=> 3-Oxohexadecanoyl-[acp] + NADPH + H+ (R04543, EC 1.1.1.100). Catalysed by 3-oxoacyl-[acyl-carrier protein] reductase: KZ699_03580, fabG, KZ699_05890, KZ699_16650, KZ699_21475.
27) (3R)-3-Hydroxypalmitoyl-[acyl-carrier protein] <=> trans-Hexadec-2-enoyl-[acp]. (3R)-3-Hydroxypalmitoyl-[acyl-carrier protein] <=> trans-Hexadec-2-enoyl-[acp] + H2O (R04544, EC 4.2.1.59). Catalysed by 3-hydroxyacyl-[acyl-carrier protein] dehydratase / trans-2-decenoyl-[acyl-carrier protein] isomerase: fabA; 3-hydroxyacyl-[acyl-carrier-protein] dehydratase: fabZ, KZ699_06425.
28) trans-Hexadec-2-enoyl-[acp] <=> Hexadecanoyl-[acp]. Hexadecanoyl-[acp] + NAD+ <=> trans-Hexadec-2-enoyl-[acp] + NADH + H+ (R04969, EC 1.3.1.9). Catalysed by enoyl-[acyl-carrier protein] reductase I: fabI. Alternatively: Hexadecanoyl-[acp] + NADP+ <=> trans-Hexadec-2-enoyl-[acp] + NADPH + H+ (R04970, EC 1.3.1.10). Catalysed by enoyl-[acyl-carrier protein] reductase I: fabI.

Fatty acid biosynthesis, initiation (module M00082, complete in this genome):
1) Acetyl-CoA <=> Malonyl-CoA. ATP + Acetyl-CoA + HCO3- <=> ADP + Orthophosphate + Malonyl-CoA (R00742, EC 6.4.1.2). Catalysed by acetyl-CoA carboxylase, biotin carboxylase subunit: accC (KZ699_05235), accC (KZ699_19365); acetyl-CoA carboxylase carboxyl transferase subunit alpha: KZ699_18220; acetyl-CoA carboxylase carboxyl transferase subunit beta: accD (KZ699_12870); acetyl-CoA carboxylase biotin carboxyl carrier protein: accB (KZ699_05240), accB (KZ699_19360); acetyl-CoA/propionyl-CoA/long-chain acyl-CoA carboxylase, biotin carboxylase, biotin carboxyl carrier protein: KZ699_19750.
2) Malonyl-CoA => Malonyl-[acyl-carrier protein]. Malonyl-CoA + Acyl-carrier protein <=> CoA + Malonyl-[acyl-carrier protein] (R01626, EC 2.3.1.39). Catalysed by [acyl-carrier-protein] S-malonyltransferase: fabD (KZ699_04100).
3) From the substrate of step 1: Acetyl-CoA => Acetyl-[acyl-carrier protein]. Reaction R01624. No gene is listed for this step.
4) Acetyl-[acyl-carrier protein] + Malonyl-[acyl-carrier protein] => Acetoacetyl-[acp]. Reaction R04355 (fabB, fabF, KZ699_06410, KZ699_06415), as in step 1 of module M00083.
Alternative to steps 3-4: Acetyl-CoA + Malonyl-[acyl-carrier protein] => Acetoacetyl-[acp]. Acetyl-CoA + Malonyl-[acyl-carrier protein] <=> Acetoacetyl-[acp] + CoA + CO2 (R10707, EC 2.3.1.180). Catalysed by 3-oxoacyl-[acyl-carrier-protein] synthase III: KZ699_04545, KZ699_20370.

Further reactions:
Hexadecanoic acid => Palmitoyl-CoA. ATP + Hexadecanoic acid + CoA <=> AMP + Palmitoyl-CoA + Diphosphate (R01280, EC 6.2.1.3). Catalysed by long-chain-fatty-acid---CoA ligase: KZ699_00395.
Acyl-[acyl-carrier protein] + Malonyl-[acyl-carrier protein] => 3-Oxoacyl-[acyl-carrier protein]. Acyl-[acyl-carrier protein] + Malonyl-[acyl-carrier protein] <=> 3-Oxoacyl-[acyl-carrier protein] + CO2 + Acyl-carrier protein (R02768, EC 2.3.1.179, 2.3.1.41). Catalysed by 3-oxoacyl-[acyl-carrier-protein] synthase I: fabB; 3-oxoacyl-[acyl-carrier-protein] synthase II: fabF, KZ699_06410, KZ699_06415.
3-Oxoacyl-[acyl-carrier protein] <=> (3R)-3-Hydroxyacyl-[acyl-carrier protein]. (3R)-3-Hydroxyacyl-[acyl-carrier protein] + NADP+ <=> 3-Oxoacyl-[acyl-carrier protein] + NADPH + H+ (R02767, EC 1.1.1.100). Catalysed by 3-oxoacyl-[acyl-carrier protein] reductase: KZ699_03580, fabG, KZ699_05890, KZ699_16650, KZ699_21475.
(3R)-3-Hydroxyacyl-[acyl-carrier protein] <=> trans-2,3-Dehydroacyl-[acyl-carrier protein]. (3R)-3-Hydroxyacyl-[acyl-carrier protein] <=> trans-2,3-Dehydroacyl-[acyl-carrier protein] + H2O (R10208, EC 4.2.1.59). Catalysed by 3-hydroxyacyl-[acyl-carrier protein] dehydratase / trans-2-decenoyl-[acyl-carrier protein] isomerase: fabA; 3-hydroxyacyl-[acyl-carrier-protein] dehydratase: fabZ, KZ699_06425.
trans-2,3-Dehydroacyl-[acyl-carrier protein] <=> Acyl-[acyl-carrier protein]. Acyl-[acyl-carrier protein] + NAD+ <=> trans-2,3-Dehydroacyl-[acyl-carrier protein] + NADH + H+ (R01403, EC 1.3.1.9). Catalysed by enoyl-[acyl-carrier protein] reductase I: fabI.
trans-2,3-Dehydroacyl-[acyl-carrier protein] <=> Acyl-[acyl-carrier protein]. Acyl-[acyl-carrier protein] + NADP+ <=> trans-2,3-Dehydroacyl-[acyl-carrier protein] + NADPH + H+ (R01404, EC 1.3.1.10). Catalysed by enoyl-[acyl-carrier protein] reductase I: fabI.
Hexadecanoyl-[acp] + Malonyl-[acyl-carrier protein] => 3-Oxostearoyl-[acp]. Hexadecanoyl-[acp] + Malonyl-[acyl-carrier protein] <=> 3-Oxostearoyl-[acp] + Acyl-carrier protein + CO2 (R07762, EC 2.3.1.179, 2.3.1.41). Catalysed by 3-oxoacyl-[acyl-carrier-protein] synthase I: fabB; 3-oxoacyl-[acyl-carrier-protein] synthase II: fabF, KZ699_06410, KZ699_06415.
3-Oxostearoyl-[acp] <=> (3R)-3-Hydroxyoctadecanoyl-[acyl-carrier protein]. 3-Oxostearoyl-[acp] + NADPH + H+ <=> (3R)-3-Hydroxyoctadecanoyl-[acyl-carrier protein] + NADP+ (R07763, EC 1.1.1.100). Catalysed by 3-oxoacyl-[acyl-carrier protein] reductase: KZ699_03580, fabG, KZ699_05890, KZ699_16650, KZ699_21475.
(3R)-3-Hydroxyoctadecanoyl-[acyl-carrier protein] <=> (2E)-Octadecenoyl-[acp]. (3R)-3-Hydroxyoctadecanoyl-[acyl-carrier protein] <=> (2E)-Octadecenoyl-[acp] + H2O (R07764, EC 2.3.1.-, 4.2.1.-). Catalysed by 3-hydroxyacyl-[acyl-carrier-protein] dehydratase: fabZ, KZ699_06425.
(2E)-Octadecenoyl-[acp] <=> Octadecanoyl-[acyl-carrier protein]. (2E)-Octadecenoyl-[acp] + NADH + H+ <=> Octadecanoyl-[acyl-carrier protein] + NAD+ (R07765, EC 1.3.1.9). Catalysed by enoyl-[acyl-carrier protein] reductase I: fabI.
trans-Dec-2-enoyl-[acp] <=> cis-Dec-3-enoyl-[acp] (R07639, EC 5.3.3.14). Catalysed by 3-hydroxyacyl-[acyl-carrier protein] dehydratase / trans-2-decenoyl-[acyl-carrier protein] isomerase: fabA.
Long-chain fatty acid => Long-chain acyl-CoA. ATP + Long-chain fatty acid + CoA <=> AMP + Diphosphate + Long-chain acyl-CoA (R00390, EC 6.2.1.3). Catalysed by long-chain-fatty-acid---CoA ligase: KZ699_00395.

Other genes on the map:
KZ699_04110: acyl carrier protein [K02078]
KZ699_15100: acyl carrier protein [K02078]

Modules complete in this genome:
beta-Oxidation, acyl-CoA synthesis (M00086)
Fatty acid biosynthesis, initiation (M00082)
Fatty acid biosynthesis, elongation (M00083)
